Exchange and demand reactions in Microtetraspora glauca NBRC 14761
Subsystem of EMBL GEMs Microtetraspora glauca NBRC 14761, a genome-scale metabolic model of Microtetraspora glauca NBRC 14761. It holds 211 reactions.

Boundary reactions, extracellular space, both ways: (S)-Propane-1,2-diol; D-Glucose; H2O; 2-Dehydro-D-gluconate; H+; 2 Hydroxymethyl phenol; 2-Phosphoglycolate; L-Leucine; 3'-AMP; 3'-cmp; 3'-GMP; 3 Hydroxyphenylacetic acid; 3'-UMP; 4-Hydroxybenzaldehyde; 4-Hydroxy-L-threonine; Chloride; L-Arabinose; Alpha-L-Arabinan (3 subunits); L Arabinitol; 4-Aminobutanoate; Acetoacetate; Acetaldehyde; Acetate; Phosphate; Acetyl-cystine-bimane; Adenosine; Inosine; Ammonium; Adenine; Agmatine; 2-Oxoglutarate; L-Malate; D-Alanyl-D-alanine; L-Cysteine; D-Alanine; L-Glutamine; L-Arginine; AMP; Cys-Gly; Maltose; N-Acetyl-D-glucosamine(anhydrous)N-Acetylmuramic acid; D Arabinose; Fe3+; Arbutin; L-Lysine; Ornithine; Arsenite; Arsenate; Potassium; L-Proline; Beta-Alanine; Cellobiose; Methanol; Bimane; Butanol; Butanesulfonate; Butanesulfonate; Butyrate (n-C4:0); Benzyl alcohol; Benzoate; Calcium; Catechol; Cellulose (n=6 repeating units); Cellulose (n=4 repeating units); Choline sulfate; Magnesium; Mn2+; Co2+; Zinc; Succinate; Formate; Oxalate; CMP; CO2; Cytosine; Cu2+; Cu+; O2; L-Glutamate; Diacetyl; Deoxyadenosine; DAMP; Decanoate (n-C10:0); DCMP; 2-Dehydro-3-deoxy-D-gluconate; DGMP; Deoxyguanosine; Deoxyribose; DTMP; 1-deoxy-D-xylulose; Celluose (n=500 repeating units, beta-1,4 glc); D-Galacturonate; Ethanolamine; Ethanesulfonate; Ethanesulfonate; Ethanol; H2; Fe2+; Enterochelin; Fe-enterobactin; Formamide; Fumarate; Sn-Glycero-3-phosphocholine; D-Galactose; D-Galactonate; Galactitol; Reduced glutathione; D-Glucarate; D-Glucuronate; Beta-1,3/1,4-glucan (Barley, n=1500, Glc beta1->3,4 Glc); Beta-1,3/1,4-glucan (Barley, n=6, Glc beta1->3,4 Glc); Beta-1,3/1,4-glucan (Barley, n=4, Glc beta1->3,4 Glc); Glycerol 3-phosphate; D-Glyceraldehyde; Glycine betaine; Glycerol; GMP; Guanosine; Guanine; Hydrogen sulfide; 3-hydroxycinnamic acid; Protoheme; Hexanesulfonate; L-Histidine; 4-Hydroxyphenylacetate; 3-(3-hydroxy-phenyl)propionate; Hydroquinone; Hypoxanthine; Taurine; Isobutyrate; L-Isoleucine; IMP; Myo-Inositol; Isethionic acid; Isethionate; Lactose; L-Lactate; Laminaribiose; Laminarin (n=30 repeat units, beta -1,3 glc); Maltoheptaose; Mannobiose (beta-1,4); Mannotriose (beta-1,4); Mannotetraose; Two linked disacharide pentapeptide murein units (uncrosslinked, middle of chain); Two disacharide linked murein units, pentapeptide crosslinked tetrapeptide (A2pm->D-ala) (middle of chain); Two disacharide linked murein units, pentapeptide corsslinked tripeptide (A2pm->A2pm) (middle of chain); Three linked disacharide pentapeptide murein units (uncrosslinked, middle of chain); Three disacharide linked murein units (pentapeptide crosslinked tetrapeptide (A2pm->D-ala) tetrapeptide corsslinked tetrapeptide (A2pm->D-ala)) (middle of chain); Two disacharide linked murein units, tetrapeptide corsslinked tetrapeptide (A2pm->D-ala) (middle of chain); Three disacharide linked murein units (tetrapeptide crosslinked tetrapeptide (A2pm->D-ala) & tetrapeptide corsslinked tetrapeptide (A2pm->D-ala)) (middle of chain).

Boundary reactions, extracellular space, both ways: Two linked disacharide pentapeptide and tetrapeptide murein units (uncrosslinked, middle of chain); Two linked disacharide tetrapeptide murein units (uncrosslinked, middle of chain); Two linked disacharide tetrapeptide and tripeptide murein units (uncrosslinked, middle of chain); Two linked disacharide pentapeptide and tripeptide murein units (uncrosslinked, middle of chain); L-Methionine; Undecaprenyl-diphospho-N-acetylmuramoyl-(N-acetylglucosamine)-L-ala-D-glu-meso-2,6-diaminopimeloyl-D-ala-D-ala; Undecaprenyl diphosphate; Methanesulfonate; Nitrite; UMP; Nitrate; Nitric oxide; Oxaloacetate; Octanoate (n-C8:0); Phenylacetic acid; Phenol; (R)-Pantothenate; Propionate (n-C3:0); Phenylpropanoate; L-Prolinylglycine; Putrescine; P-methyltoluene; Pyruvate; Sulfate; L-Valine; Raffinose; Ribitol; Spermidine; Urea; D-Ribose; L-Rhamnose; Salmochelin-S4-Fe-III; Salmochelin-S4; Salicin; D-Sorbitol; Shikimate; Sulfur; Sulfoacetate; Sulfoacetate; D-tartrate; Tetrathionate; Trimethylamine; Trimethylamine N-oxide; Toluene; Trehalose; Thiosulfate; Uracil; Vanillin; Xanthosine 5'-phosphate; Xanthosine; Xylan (12 backbone units, 3 glcur side chain); Xylan (4 backbone units, 1 glcur side chain); Xylan (8 backbone units, 2 glcur side chain); Xylotriose; D-Xylose; Xylobiose.

Boundary reactions, cytosol, leaves the system: 4-Hydroxy-benzyl alcohol; 5'-deoxyribose; Heme O; Lipoate (protein bound); Siroheme.